MapMan bin: Nutrient uptake
Species: Malus domestica
Database: MapMan bin assignment (PLAZA 5.0)
Identifier: 25
Child terms with annotated genes: Nutrient uptake > nitrogen assimilation (63); Nutrient uptake > sulfur assimilation (19); Nutrient uptake > phosphorus assimilation (58); Nutrient uptake > metal homeostasis (90)

Nutrient uptake > nitrogen assimilation (63):
- MD00G1113900
- MD00G1175600
- MD00G1175700
- MD01G1174400
- MD01G1219500
- MD02G1169400
- MD02G1212400
- MD03G1124900
- MD03G1125000
- MD03G1277900
- MD04G1055700
- MD04G1241400
- MD05G1081500
- MD05G1237100
- MD06G1047200
- MD06G1111900
- MD06G1140900
- MD06G1164900
- MD06G1186000
- MD07G1108600
- MD07G1241100
- MD07G1290500
- MD08G1060300
- MD08G1117300
- MD08G1117500
- MD08G1172400
- MD08G1210400
- MD08G1217600
- MD09G1028900
- MD09G1196200
- MD09G1270600
- MD10G1043700
- MD10G1091500
- MD10G1307200
- MD11G1141700
- MD11G1141800
- MD11G1299800
- MD12G1003600
- MD13G1006600
- MD13G1045700
- MD13G1096700
- MD13G1107100
- MD13G1180400
- MD14G1002500
- MD14G1087500
- MD14G1133200
- MD14G1170300
- MD14G1192200
- MD14G1238700
- MD15G1086100
- MD15G1086200
- MD15G1096900
- MD15G1281800
- MD15G1281900
- MD15G1357900
- MD15G1394300
- MD16G1001400
- MD16G1047300
- MD16G1181300
- MD17G1030600
- MD17G1176900
- MD17G1264900
- MD17G1268700

Nutrient uptake > sulfur assimilation (19):
- MD16G1118100
- MD15G1014100
- MD12G1003900
- MD08G1014800
- MD15G1297000
- MD09G1011300
- MD01G1167500
- MD03G1198900
- MD05G1348200
- MD13G1201500
- MD02G1185400
- MD16G1201400
- MD10G1323000
- MD10G1105800
- MD11G1215200
- MD11G1192000
- MD14G1002700
- MD03G1173800
- MD05G1100600

Nutrient uptake > phosphorus assimilation (58):
MD00G1060900, MD00G1081000, MD00G1081100, MD00G1081200, MD00G1081300, MD00G1081400, MD00G1200700, MD00G1200800, MD01G1170200, MD01G1214700, MD02G1031100, MD02G1241000, MD02G1278200, MD02G1278300, MD03G1286600, MD03G1286800, MD03G1286900, MD03G1287000, MD04G1008300, MD04G1231600, MD05G1123200, MD05G1189400, MD05G1198000, MD05G1198100, MD05G1198300,
MD05G1312700, MD06G1004700, MD07G1046300, MD07G1075600, MD07G1115200, MD07G1237100, MD07G1284400, MD08G1166800, MD09G1054300, MD09G1054400, MD10G1126200, MD10G1184700, MD10G1294500, MD11G1038200, MD11G1313200, MD11G1313600, MD12G1046800, MD12G1249600, MD13G1024400, MD13G1049800, MD13G1213400, MD13G1213500, MD13G1216800, MD14G1045700, MD15G1124700,
MD15G1172700, MD16G1027100, MD16G1050800, MD16G1068000, MD16G1217400, MD16G1222100, MD17G1052000, MD17G1052300

Nutrient uptake > metal homeostasis (90):
- MD07G1066200
- MD07G1068200
- MD14G1228100
- MD15G1227000
- MD14G1198000
- MD14G1086500
- MD15G1006500
- MD07G1278000
- MD11G1227800
- MD10G1096700
- MD07G1010700
- MD07G1296400
- MD01G1068100
- MD16G1263200
- MD11G1193400
- MD14G1126000
- MD05G1336600
- MD07G1250000
- MD05G1115800
- MD15G1313900
- MD03G1175500
- MD06G1166400
- MD02G1255400
- MD10G1129100
- MD16G1016500
- MD04G1164500
- MD07G1278100
- MD03G1127600
- MD01G1047200
- MD10G1115500
- MD05G1221300
- MD01G1068200
- MD07G1226500
- MD13G1018700
- MD06G1191600
- MD00G1068800
- MD03G1129100
- MD11G1090600
- MD05G1088600
- MD16G1216000
- MD06G1217900
- MD08G1149100
- MD14G1086600
- MD15G1140500
- MD04G1140400
- MD14G1246000
- MD10G1312100
- MD01G1225900
- MD13G1006700
- MD13G1175800
- MD12G1156000
- MD12G1155800
- MD16G1001100
- MD16G1039900
- MD16G1282500
- MD03G1082600
- MD08G1045600
- MD08G1044900
- MD15G1048000
- MD16G1177600
- MD08G1007300
- MD03G1127500
- MD08G1250800
- MD01G1047400
- MD01G1207200
- MD12G1178500
- MD15G1305200
- MD02G1132000
- MD16G1016600
- MD12G1155900
- MD05G1126300
- MD13G1268200
- MD02G1311900
- MD04G1140500
- MD13G1212400
- MD01G1133500
- MD01G1157700
- MD05G1113000
- MD12G1205900
- MD13G1268300
- MD12G1179400
- MD14G1125900
- MD12G1181400
- MD09G1008400
- MD04G1215600
- MD06G1118000
- MD03G1212600
- MD12G1178200
- MD17G1002400
- MD10G1019100
